Biosynthesis of various plant secondary metabolites - Nordella sp. HKS 07
KEGG pathway noh00999
Organism: Nordella sp. HKS 07 (Prokaryotes > Bacteria > Alphaproteobacteria > Nordella)
Derived from the reference map by orthology, which does not show that the pathway is active here.
Class: Metabolism > Biosynthesis of other secondary metabolites

[Reactions]
- L-Methionine => S-Adenosyl-L-methionine. Orthophosphate + Diphosphate + S-Adenosyl-L-methionine <=> ATP + L-Methionine + H2O (R00177, EC 2.5.1.6). Catalysed by S-adenosylmethionine synthetase: G5V57_06900.
- cis-beta-D-Glucosyl-2-hydroxycinnamate => cis-2-Hydroxycinnamate. cis-beta-D-Glucosyl-2-hydroxycinnamate + H2O <=> cis-2-Hydroxycinnamate + D-Glucose (R04998, EC 3.2.1.21). Catalysed by beta-glucosidase: G5V57_23760, G5V57_27460.
- 3-Dehydroshikimate => 3,5-Dehydroshikimate. 3-Dehydroshikimate + NADP+ <=> 3,5-Dehydroshikimate + NADPH + H+ (R12885, EC 1.1.1.25). Catalysed by shikimate dehydrogenase: G5V57_11020.
